Organism: Asparagus officinalis
Source: MapMan bin assignment (PLAZA 5.0)

Carbamoyl phosphate synthetase heterodimer (3):
evm.TU.AsparagusV1_03.1944.V1.1, evm.TU.AsparagusV1_07.1916.V1.1, evm.TU.AsparagusV1_02.1722.V1.1

Aspartate transcarbamoylase (2):
evm.TU.AsparagusV1_01.1833.V1.1, evm.TU.AsparagusV1_10.792.V1.1

Dihydroorotase (1):
evm.TU.AsparagusV1_05.2980.V1.1

Dihydroorotate dehydrogenase (1):
evm.TU.AsparagusV1_08.291.V1.1

UMP synthase (1):
evm.TU.AsparagusV1_05.76.V1.1

CTP synthetase (4):
evm.TU.AsparagusV1_01.2576.V1.1, evm.TU.AsparagusV1_01.346.V1.1, evm.TU.AsparagusV1_02.2171.V1.1, evm.TU.AsparagusV1_05.2820.V1.1

MapMan bin: Nucleotide metabolism > pyrimidines > de novo biosynthesis
Identifier: 6.2.1
Parent bin: Nucleotide metabolism > pyrimidines
Child terms with annotated genes: Nucleotide metabolism > pyrimidines > de novo biosynthesis > carbamoyl phosphate synthetase heterodimer (3); Nucleotide metabolism > pyrimidines > de novo biosynthesis > aspartate transcarbamoylase (2); Nucleotide metabolism > pyrimidines > de novo biosynthesis > dihydroorotase (1); Nucleotide metabolism > pyrimidines > de novo biosynthesis > dihydroorotate dehydrogenase (1); Nucleotide metabolism > pyrimidines > de novo biosynthesis > UMP synthase (1); Nucleotide metabolism > pyrimidines > de novo biosynthesis > CTP synthetase (4)
